Heme O biosynthesis in Streptomyces typhae

Class: Porphyrin-containing compound metabolism. Proteins placed by automatic annotation (unreviewed entries).

Sub-pathway: heme O from protoheme
Step 1 of 1: heme o synthase (EC 2.5.1.141). Genes: ctaB (GPA10_19675, A0A6L6WZF7)
  heme b + (2E,6E)-farnesyl diphosphate + H2O = Fe(II)-heme o + diphosphate [RHEA:28070]
